# Predicted complex ACADL-AFAP1L1-HIVEP1-KLHDC2 and others
Organism: Homo sapiens
Complex Portal accession: CPX-19541

Components:
HIVEP1 (Zinc finger protein 40, UniProt P15822)
ACADL (Long-chain specific acyl-CoA dehydrogenase, mitochondrial, UniProt P28330)
PTOV1 (Prostate tumor-overexpressed gene 1 protein, UniProt Q86YD1)
AFAP1L1 (Actin filament-associated protein 1-like 1, UniProt Q8TED9)
SELENOS (Selenoprotein S, UniProt Q9BQE4)
KLHDC2 (Kelch domain-containing protein 2, UniProt Q9Y2U9)

hu.MAP: huMAP3_08154.1
Evidence: machine learning method evidence used in automatic assertion (ECO:0008004)